One subsystem of AGORA2 Bacillus thermoamylovorans 1A1, a genome-scale metabolic model of Bacillus thermoamylovorans 1A1, version 2.01: 18 reactions and 2 genes.

- L-alanyl-L-aspartate + Water <=> L-alanine + L-aspartate in the cytosol. Hydrolysis of L-alanyl-L-aspartate (EC 3.4.11.23), encoded by g.239847.CDS.328 or g.239847.CDS.2741.
- L-alanyl-L-glutamine + Water <=> L-alanine + L-glutamine in the cytosol. Hydrolysis of L-alanyl-L-glutamine (EC 3.4.11.23), encoded by g.239847.CDS.328 or g.239847.CDS.2741.
- L-alanyl-L-glutamate + Water <=> L-alanine + L-glutamate in the cytosol. Hydrolysis of L-alanyl-L-glutamate (EC 3.4.11.23), encoded by g.239847.CDS.328 or g.239847.CDS.2741.
- L-alanylglycine + Water <=> L-alanine + Glycine in the cytosol. Hydrolysis of L-alanylglycine (EC 3.4.11.23), encoded by g.239847.CDS.328 or g.239847.CDS.2741.
- L-alanyl-L-histidine + Water <=> L-alanine + L-histidine in the cytosol. Hydrolysis of L-alanyl-L-histidine (EC 3.4.11.23), encoded by g.239847.CDS.328 or g.239847.CDS.2741.
- L-alanyl-L-leucine + Water <=> L-alanine + L-leucine in the cytosol. Hydrolysis of L-alanyl-L-leucine (EC 3.4.11.23), encoded by g.239847.CDS.328 or g.239847.CDS.2741.
- L-alanyl-L-threonine + Water <=> L-alanine + L-threonine in the cytosol. Hydrolysis of L-alanyl-L-threonine (EC 3.4.11.23), encoded by g.239847.CDS.328 or g.239847.CDS.2741.
- Water + L-methionyl-L-alanine <=> L-alanine + L-methionine in the cytosol. Hydrolysis of L-methionyl-L-alanine (EC 3.4.11.23), encoded by g.239847.CDS.328 or g.239847.CDS.2741.
- Glycyl-L-methionine + Water <=> Glycine + L-methionine in the cytosol. Hydrolysis of Glycyl-L-methionine (EC 3.4.11.23), encoded by g.239847.CDS.328 or g.239847.CDS.2741.
- Glycyl-L-asparagine + Water <=> L-asparagine + Glycine in the cytosol. Hydrolysis of Glycyl-L-asparagine (EC 3.4.11.23), encoded by g.239847.CDS.328 or g.239847.CDS.2741.
- Glycyl-L-aspartate + Water <=> L-aspartate + Glycine in the cytosol. Hydrolysis of Glycyl-L-aspartate (EC 3.4.11.23), encoded by g.239847.CDS.328 or g.239847.CDS.2741.
- Glycyl-L-glutamine + Water <=> L-glutamine + Glycine in the cytosol. Hydrolysis of Glycyl-L-glutamine (EC 3.4.11.23), encoded by g.239847.CDS.328 or g.239847.CDS.2741.
- Glycyl-L-glutamate + Water <=> L-glutamate + Glycine in the cytosol. Hydrolysis of Glycyl-L-glutamate (EC 3.4.11.23), encoded by g.239847.CDS.328 or g.239847.CDS.2741.
- Glycylleucine + Water <=> Glycine + L-leucine in the cytosol. Hydrolysis of Glycylleucine (EC 3.4.11.2), encoded by g.239847.CDS.328 or g.239847.CDS.2741.
- Glycylphenylalanine + Water <=> Glycine + L-phenylalanine in the cytosol. Hydrolysis of Glycylphenylalanine (EC 3.4.11.2), encoded by g.239847.CDS.328 or g.239847.CDS.2741.
- Glycylproline + Water <=> Glycine + L-proline in the cytosol. Hydrolysis of Prolylglycine (EC 3.4.13.18), encoded by g.239847.CDS.328 or g.239847.CDS.2741.
- Glycyl-L-tyrosine + Water <=> Glycine + L-tyrosine in the cytosol. Hydrolysis of Glycyl-L-tyrosine (EC 3.4.11.23), encoded by g.239847.CDS.328 or g.239847.CDS.2741.
- Gly-Cys + Water => L-cysteine + Glycine in the cytosol. Gly-Cys aminopeptidase, encoded by g.239847.CDS.328 or g.239847.CDS.2741.

Genes: g.239847.CDS.328, g.239847.CDS.2741

Subsystem: Peptide metabolism